Pyridoxal phosphate biosynthesis in Pantoea ananatis LMG 20103

Genome GCF_000025405.2 (Gammaproteobacteria); 6 of 8 orthologous groups present.

- PdxB, 4-phosphoerythronate dehydrogenase (COG1052; EC 1.1.1.290): PANA_RS00380 (WP_013023985.1, 324 aa), PANA_RS02955 (WP_013024465.1, 336 aa), PANA_RS10235 (WP_015700235.1, 330 aa), PANA_RS21105 (WP_013027987.1, 313 aa)
- dxs, Deoxyxylulose-5-phosphate synthase (COG1154; EC 2.2.1.7): PANA_RS05020 (WP_026021088.1, 621 aa)
- pdxA, 4-hydroxy-L-threonine phosphate dehydrogenase PdxA (COG1995; EC 1.1.1.262): PANA_RS03535 (WP_013024578.1, 330 aa), PANA_RS20240 (WP_014598170.1, 328 aa)
- pdxJ, Pyridoxine 5'-phosphate synthase PdxJ (COG0854; EC 2.6.99.2): PANA_RS14675 (WP_013026764.1, 243 aa)
- pdxK, Pyridoxal/pyridoxine/pyridoxamine kinase (COG2240; EC 2.7.1.35): PANA_RS09060 (WP_013025653.1, 286 aa)
- pdxH, Pyridoxine/pyridoxamine 5'-phosphate oxidase (COG0259; EC 1.4.3.5): PANA_RS09050 (WP_015700385.1, 218 aa)
Not found in this genome: SNZ1 (COG0214), SNZ2 (COG0311)
